Choline degradation in Anaerococcus obesiensis

Class: Amine and polyamine metabolism. Proteins placed by automatic annotation (unreviewed entries).

Member: choline trimethylamine-lyase (EC 4.3.99.4). Genes: cutC (I6H46_01860, A0A7T7UUF7)
  choline = trimethylamine + acetaldehyde [RHEA:35095]
Member. Genes: cutD (I6H46_01855, A0A7T7UUK8)
  glycyl-[protein] + reduced [flavodoxin] + S-adenosyl-L-methionine = glycin-2-yl radical-[protein] + semiquinone [flavodoxin] + 5'-deoxyadenosine + L-methionine + H(+) [RHEA:61976]
